A KEGG organism pathway
Organism: Streptococcus merionis (Prokaryotes > Bacteria > Bacilli > Streptococcus)
Projected from a reference pathway through KEGG orthologs, so not all of it need apply to this organism.

Genes
lacZ (SAMEA4412692_2144): beta-galactosidase [K01190; EC 3.2.1.23]
strH_3 (SAMEA4412692_1560): beta-N-acetylhexosaminidase [K12373; EC 3.2.1.52]

Name of this pathway: Other glycan degradation - Streptococcus merionis
KEGG pathway smen00511
Class: Metabolism > Glycan biosynthesis and metabolism
